# Glutathione metabolism - Acetoanaerobium sticklandii
KEGG pathway cst00480
Organism: Acetoanaerobium sticklandii (Prokaryotes > Bacteria > Clostridia > Acetoanaerobium)
The steps and any description are KEGG's general ones. This genome's genes are matched to them by orthology.
Class: Metabolism > Metabolism of other amino acids

Reactions
  Glutathione => Glutathione disulfide. Hydrogen peroxide + 2 Glutathione <=> Glutathione disulfide + 2 H2O (R00274, EC 1.11.1.9). Catalysed by glutathione peroxidase: btuE (CLOST_0978), CLOST_2446.
  Cys-Gly => Glycine + L-Cysteine. Cys-Gly + H2O <=> L-Cysteine + Glycine (R00899, EC 3.4.11.1, 3.4.13.-). Catalysed by leucyl aminopeptidase: pepA (CLOST_0169); dipeptidase D: CLOST_1442, pepD (CLOST_1912).
  R-S-Cysteinylglycine => S-Substituted L-cysteine + Glycine. R-S-Cysteinylglycine + H2O <=> S-Substituted L-cysteine + Glycine (R04951, EC 3.4.11.1, 3.4.13.-). Catalysed by leucyl aminopeptidase: pepA; dipeptidase D: CLOST_1442, pepD.
  Putrescine => Spermidine. S-Adenosylmethioninamine + Putrescine <=> 5'-Methylthioadenosine + Spermidine (R01920, EC 2.5.1.16). Catalysed by spermidine synthase: speE (CLOST_0042).
  Cadaverine => Aminopropylcadaverine. S-Adenosylmethioninamine + Cadaverine <=> 5'-Methylthioadenosine + Aminopropylcadaverine (R08359, EC 2.5.1.16). Catalysed by spermidine synthase: speE.

Other genes on the map
  [EC:3.4.13.-]

Compounds on the reference map, across all species
NADPH; NADP+; Acetyl-CoA; L-Glutamate; Glycine; Glutathione; Ascorbate; L-Ornithine; L-Cysteine; Glutathione disulfide; Putrescine; L-Amino acid; Spermidine; gamma-L-Glutamyl-L-cysteine; Spermine; RX; Cys-Gly; Cadaverine; 5-Oxoproline; Trypanothione; R-S-Glutathione; Trypanothione disulfide; Bis-gamma-glutamylcystine; (5-L-Glutamyl)-L-amino acid; Dehydroascorbate; S-Substituted L-cysteine; S-Substituted N-acetyl-L-cysteine; R-S-Cysteinylglycine; Glutathionylspermidine; Glutathionylspermine; Bis(glutathionyl)spermine; Bis(glutathionyl)spermine disulfide; Aminopropylcadaverine; Glutathionylaminopropylcadaverine; Homotrypanothione; Homotrypanothione disulfide; Tryparedoxin; Tryparedoxin disulfide

Related pathways
  Arginine biosynthesis; Alanine, aspartate and glutamate metabolism; Cysteine and methionine metabolism; Taurine and hypotaurine metabolism; Cyanoamino acid metabolism
